Organism: Streptomyces malaysiensis. Proteins placed by automatic annotation (unreviewed entries).

Sub-pathway: 7,8-dihydroneopterin triphosphate from GTP
Step 1 of 1: GTP cyclohydrolase I (EC 3.5.4.16). Genes: folE (SMF913_14355, A0A291SSF0)
  GTP + H2O = 7,8-dihydroneopterin 3'-triphosphate + formate + H(+) [RHEA:17473]

Pathway: 7,8-dihydroneopterin triphosphate biosynthesis (cofactor biosynthesis) in Streptomyces malaysiensis.
